sm00_JCVI-syn3A (BeeAnka/EFMlrs): Exchange and demand reactions
Organism: synthetic bacterium JCVI-Syn3A
56 reactions.

Boundary reactions, cytosol, leaves the system: Biomass: total.

Boundary reactions, extracellular space, leaves the system: L-Lactate; Pyruvate; Acetate; CO2; H+; H2O; Acetaldehyde; Formate.

Boundary reactions, extracellular space, enters the system: Glycine; L-Alanine; L-Arginine; L-Asparagine; L-Aspartate; L-Cysteine; L-Glutamate; L-Glutamine; L-Histidine; L-Isoleucine; L-Leucine; L-Lysine; L-Methionine; L-Phenylalanine; L-Proline; L-Serine; L-Threonine; L-Tryptophan; L-Tyrosine; L-Valine; Deoxycytidine; fatty acid; 5-formyltetrahydrofolate; D-Glucose; Glycerol; Nicotinate; Phosphate; O2; riboflavin; Uracil; Thymidine; Adenosine; Deoxyadenosine; Guanosine; Deoxyguanosine; CoA; pyridoxal phosphate; thiamin diphosphate; cholesterol; triacylglycerol; Sodium; Potassium; Magnesium; Calcium; Chloride; spermine.

Boundary reactions, extracellular space, both ways: NH3.